polyisoprenoid biosynthesis

Organism: Solanum melongena
Source: EggplantCyc enzyme list, placed on PMN pathways by enzyme name (computationally predicted pathway/genome database)

Identifier: PWYQT-4449
Pathway class: Cofactor, Carrier, and Vitamin Biosynthesis
Linked pathways: geranyl diphosphate -> geranyl diphosphate biosynthesis; all-trans-nonaprenyl diphosphate -> plastoquinol-9 biosynthesis I

Summary (from the reference record of this pathway):
General Information: Polyisoprenoid alcohols, such as polyisoprenols, are ubiquitous (even though they can be minor components) in membranes of most living organisms from bacteria, plants and mammals. They are hydrophobic linear polymers, consisting of up to twenty isoprene residues or a hundred carbon atoms (or many more in plants especially), linked head-to-tail, with a hydroxy group at one end (α-residue) and a hydrogen atom at the other (ω-end). In, polyprenols the α-residue has a double bond, which distinguishes them from the a dolichols (or dihydropolyprenols) where the double bond in the α-residue is hydroxylated. Polyisoprenoid alcohols are further differentiated by the geometrical configuration of the double bonds into three subgroups: (i) ω-di-trans-poly-cis-α, ω-tri-trans-poly-cis-α (rubber) (both subgroups are represented by the a cis,trans-polyisoprenyl diphosphate branch of this pathway), and ω-all-trans-α (an all-trans-polyisoprenyl diphosphate branch). For many years, it was assumed that polyprenols were only present in bacteria and plants, especially photosynthetic tissues, whereas dolichols were found in mammals or yeasts, but it is now known that dolichols can also occur at low levels in bacteria and plants and polyprenols in animal cells. Within a given species, components of one chain-length may predominate, but other homologues are usually present. The chain length of the main polyisoprenoid alcohols varies from 11 isoprene units in eubacteria, to 16 or 17 in Drosophila, 15 and 16 in yeasts, 19 in hamsters and 20 in pigs and humans. In plants, the range is from 8 to 22 units, but some species of plant have an additional class of polyprenols with up to 5000 units (rubbers [PMID 10803889]). In tissues, polyisoprenoid alcohols can be present in the free form, esterified with acetate or fatty acids, phosphorylated or monoglycosylated phosphorylated (various forms), depending on species and tissue. In Arabidopsis and many other higher plants, one of the most common trans-polyisoprenol is all-trans-nonaprenyl diphosphate, which contains nine isoprene units and is essential in the biosynthesis of plant quinones, such as ubiquinone-9 (UQ-9) and plastoquinone-9 (PQ-9) [PMID 12437513]. Plastoquinone and ubiquinone are known to be major prenylquinones in plants. Plastoquinone is essential for photosynthetic electron transfer in the chloroplast and ubiquinone is essential for respiratory electron transfer in the mitochondrion. Both quinones have the isoprenylated tail in the quinone structure moiety and the length of the prenyl side chain differs between species. Most plants possess nine or 10 units of the isoprenoid side chain of plastoquinone and ubiquinone: Arabidopsis contains PQ-9 and UQ-9. Two polyprenyl diphosphate synthases catalyzing this reaction have been identified in Arabidopsis (SPS1 and SPS2). SPS1 was shown to catalyze the formation of a range of polyprenyl diphosphate products when incubated in the presence of isopentenyl diphosphate and (2E,6E)-farnesyl diphosphate or geranylgeranyl diphosphate [PMID 15653808].

Reactions in order:
1. geranyl diphosphate + 3-methylbut-3-en-1-yl diphosphate => (2E,6E)-farnesyl diphosphate + diphosphate (EC 2.5.1.10; FPPSYN-RXN)
   enzyme: farnesyl diphosphate synthase, encoded by SME2.5_03239.1_G00006.1, SME2.5_00319.1_G00017.1, SME2.5_04260.1_G00006.1, SME2.5_04657.1_G00002.1, SME2.5_00681.1_G00005.1
2. (2E,6E)-farnesyl diphosphate + 3-methylbut-3-en-1-yl diphosphate => 2-cis,6-trans,10-trans-geranylgeranyl diphosphate + diphosphate (EC 2.5.1; RXN0-5180)
   no enzyme is linked to this step in the database
3. a di-trans, poly-cis-polyisoprenyl diphosphate + 3-methylbut-3-en-1-yl diphosphate => diphosphate + a di-trans, poly-cis-polyisoprenyl diphosphate (EC 2.5.1; UPPSYN-RXN)
   no enzyme is linked to this step in the database
   follows step 1
4. an all-trans-polyisoprenyl diphosphate + 3-methylbut-3-en-1-yl diphosphate => an all-trans-polyisoprenyl diphosphate + diphosphate (EC 2.5.1; OPPSYN-RXN)
   no enzyme is linked to this step in the database
   follows step 1

Genes (5): SME2.5_03239.1_G00006.1, SME2.5_00319.1_G00017.1, SME2.5_04260.1_G00006.1, SME2.5_04657.1_G00002.1, SME2.5_00681.1_G00005.1
